IMP biosynthesis via salvage pathway in Bifidobacterium dolichotidis

Class: Purine metabolism. Proteins placed by automatic annotation (unreviewed entries).

Sub-pathway: IMP from hypoxanthine
Step 1 of 1: hypoxanthine phosphoribosyltransferase (EC 2.4.2.8). Genes: D2E26_0943 (A0A430FPX7)
  GMP + diphosphate = guanine + 5-phospho-alpha-D-ribose 1-diphosphate [RHEA:25424]
  IMP + diphosphate = hypoxanthine + 5-phospho-alpha-D-ribose 1-diphosphate [RHEA:17973]
